Organism: Acetobacter persici. Proteins placed by automatic annotation (unreviewed entries).

Sub-pathway: GMP from XMP (L-Gln route)
Step 1 of 1: GMP synthase (glutamine-hydrolyzing) (EC 6.3.5.2). Genes: guaA (DmAi_16630, A0A1U9LFL6)
  XMP + L-glutamine + ATP + H2O = GMP + L-glutamate + AMP + diphosphate + 2 H(+) [RHEA:11680]

Pathway: GMP biosynthesis (purine metabolism) in Acetobacter persici.
